Organism: Trifolium subterraneum. Proteins placed by automatic annotation (unreviewed entries).

Sub-pathway: (S)-dihydroorotate from bicarbonate
Step 2 of 3: aspartate carbamoyltransferase (EC 2.1.3.2). Genes: TSUD_257470 (A0A2Z6M4I3), TSUD_66560 (A0A2Z6NQJ8)
  carbamoyl phosphate + L-aspartate = N-carbamoyl-L-aspartate + phosphate + H(+) [RHEA:20013]
Step 3 of 3: dihydroorotase (EC 3.5.2.3). Genes: TSUD_60480 (A0A2Z6N5W3)
  (S)-dihydroorotate + H2O = N-carbamoyl-L-aspartate + H(+) [RHEA:24296]

Sub-pathway: orotate from (S)-dihydroorotate (quinone route)
Step 1 of 1: dihydroorotate dehydrogenase (quinone) (EC 1.3.5.2). Genes: TSUD_51980 (A0A2Z6MIF2)
  (S)-dihydroorotate + a quinone = orotate + a quinol [RHEA:30187]

Sub-pathway: UMP from orotate
Step 2 of 2: orotidine-5'-phosphate decarboxylase (EC 4.1.1.23); orotate phosphoribosyltransferase (EC 2.4.2.10). Genes: TSUD_118990 (A0A2Z6N363), TSUD_365920 (A0A2Z6NP02)
  orotidine 5'-phosphate + H(+) = UMP + CO2 [RHEA:11596]
  orotidine 5'-phosphate + diphosphate = orotate + 5-phospho-alpha-D-ribose 1-diphosphate [RHEA:10380]

Not placed at a step:
Other members. Genes: TSUD_297220 (A0A2Z6NB01)

Pathway: UMP biosynthesis via de novo pathway (pyrimidine metabolism) in Trifolium subterraneum.
